L-cysteine biosynthesis in Solanum tuberosum

Class: Amino-acid biosynthesis. Proteins placed by automatic annotation (unreviewed entries).

Other members. Genes: LOC102586509 (M0ZHA0), LOC102590258 (M0ZMP0), LOC102605877 (M1B536), LOC102595199 (M1C0E0)
